# Lysine biosynthesis - Actinomarinicola tropica
KEGG pathway atq00300
Organism: Actinomarinicola tropica (Prokaryotes > Bacteria > Actinomycetota > Actinomarinicola)
Derived from the reference map by orthology, which does not show that the pathway is active here.
Class: Metabolism > Amino acid metabolism

[Lysine biosynthesis, succinyl-DAP pathway, aspartate => lysine (module M00016, complete in this genome)]
(1) L-Aspartate => 4-Phospho-L-aspartate. ATP + L-Aspartate <=> ADP + 4-Phospho-L-aspartate (R00480, EC 2.7.2.4). Catalysed by aspartate kinase: GH723_16420.
(2) 4-Phospho-L-aspartate => L-Aspartate 4-semialdehyde. L-Aspartate 4-semialdehyde + Orthophosphate + NADP+ <=> 4-Phospho-L-aspartate + NADPH + H+ (R02291, EC 1.2.1.11). Catalysed by aspartate-semialdehyde dehydrogenase: GH723_16415.
(3) L-Aspartate 4-semialdehyde => (2S,4S)-4-Hydroxy-2,3,4,5-tetrahydrodipicolinate. L-Aspartate 4-semialdehyde + Pyruvate <=> (2S,4S)-4-Hydroxy-2,3,4,5-tetrahydrodipicolinate + H2O (R10147, EC 4.3.3.7). Catalysed by 4-hydroxy-tetrahydrodipicolinate synthase: dapA (GH723_07150).
(4) (2S,4S)-4-Hydroxy-2,3,4,5-tetrahydrodipicolinate => 2,3,4,5-Tetrahydrodipicolinate. 2,3,4,5-Tetrahydrodipicolinate + NAD+ + H2O <=> (2S,4S)-4-Hydroxy-2,3,4,5-tetrahydrodipicolinate + NADH + H+ (R04198, EC 1.17.1.8). Catalysed by 4-hydroxy-tetrahydrodipicolinate reductase: GH723_07105. Alternatively: 2,3,4,5-Tetrahydrodipicolinate + NADP+ + H2O <=> (2S,4S)-4-Hydroxy-2,3,4,5-tetrahydrodipicolinate + NADPH + H+ (R04199, EC 1.17.1.8). Catalysed by 4-hydroxy-tetrahydrodipicolinate reductase: GH723_07105.
(5) 2,3,4,5-Tetrahydrodipicolinate => N-Succinyl-2-L-amino-6-oxoheptanedioate. Succinyl-CoA + 2,3,4,5-Tetrahydrodipicolinate + H2O <=> CoA + N-Succinyl-2-L-amino-6-oxoheptanedioate (R04365, EC 2.3.1.117). Catalysed by 2,3,4,5-tetrahydropyridine-2,6-dicarboxylate N-succinyltransferase: GH723_07280.
(6) N-Succinyl-2-L-amino-6-oxoheptanedioate <=> N-Succinyl-LL-2,6-diaminoheptanedioate. N-Succinyl-LL-2,6-diaminoheptanedioate + 2-Oxoglutarate <=> N-Succinyl-2-L-amino-6-oxoheptanedioate + L-Glutamate (R04475, EC 2.6.1.17). Catalysed by acetylornithine/N-succinyldiaminopimelate aminotransferase: GH723_08905; N-succinyldiaminopimelate aminotransferase: GH723_15200.
(7) N-Succinyl-LL-2,6-diaminoheptanedioate => LL-2,6-Diaminoheptanedioate. N-Succinyl-LL-2,6-diaminoheptanedioate + H2O <=> Succinate + LL-2,6-Diaminoheptanedioate (R02734, EC 3.5.1.18). Catalysed by succinyl-diaminopimelate desuccinylase: GH723_07285.
(8) LL-2,6-Diaminoheptanedioate <=> meso-2,6-Diaminoheptanedioate (R02735, EC 5.1.1.7). Catalysed by diaminopimelate epimerase: dapF (GH723_07255).
(9) meso-2,6-Diaminoheptanedioate => L-Lysine. meso-2,6-Diaminoheptanedioate <=> L-Lysine + CO2 (R00451, EC 4.1.1.20). Catalysed by diaminopimelate decarboxylase: lysA (GH723_05370).

[Further reactions]
- 2-Oxoadipate <=> L-2-Aminoadipate. L-2-Aminoadipate + 2-Oxoglutarate <=> 2-Oxoadipate + L-Glutamate (R01939, EC 2.6.1.39). Catalysed by 2-aminoadipate transaminase: GH723_14260.
- meso-2,6-Diaminoheptanedioate => UDP-N-acetylmuramoyl-L-alanyl-gamma-D-glutamyl-meso-2,6-diaminopimelate. ATP + UDP-N-acetylmuramoyl-L-alanyl-D-glutamate + meso-2,6-Diaminoheptanedioate <=> ADP + Orthophosphate + UDP-N-acetylmuramoyl-L-alanyl-gamma-D-glutamyl-meso-2,6-diaminopimelate (R02788, EC 6.3.2.13). Catalysed by UDP-N-acetylmuramoyl-L-alanyl-D-glutamate--2,6-diaminopimelate ligase: GH723_10840.
- UDP-N-acetylmuramoyl-L-alanyl-gamma-D-glutamyl-meso-2,6-diaminopimelate => UDP-N-acetylmuramoyl-L-alanyl-D-glutamyl-6-carboxy-L-lysyl-D-alanyl-D-alanine. ATP + UDP-N-acetylmuramoyl-L-alanyl-gamma-D-glutamyl-meso-2,6-diaminopimelate + D-Alanyl-D-alanine <=> ADP + Orthophosphate + UDP-N-acetylmuramoyl-L-alanyl-D-glutamyl-6-carboxy-L-lysyl-D-alanyl-D-alanine (R04617, EC 6.3.2.10). Catalysed by UDP-N-acetylmuramoyl-tripeptide--D-alanyl-D-alanine ligase: murF (GH723_08355).
- L-Homoserine <=> L-Aspartate 4-semialdehyde. L-Homoserine + NAD+ <=> L-Aspartate 4-semialdehyde + NADH + H+ (R01773, EC 1.1.1.3). Catalysed by homoserine dehydrogenase: GH723_05375.
- L-Homoserine <=> L-Aspartate 4-semialdehyde. L-Homoserine + NADP+ <=> L-Aspartate 4-semialdehyde + NADPH + H+ (R01775, EC 1.1.1.3). Catalysed by homoserine dehydrogenase: GH723_05375.

[Modules complete in this genome]
- Lysine biosynthesis, succinyl-DAP pathway, aspartate => lysine (M00016)
